Pathway: Carotenoid biosynthesis - Mesorhizobium amorphae
KEGG pathway mamo00906
Organism: Mesorhizobium amorphae (Prokaryotes > Bacteria > Alphaproteobacteria > Mesorhizobium)
Projected from a reference pathway through KEGG orthologs, so not all of it need apply to this organism.
Class: Metabolism > Metabolism of terpenoids and polyketides

[Reactions]
Geranylgeranyl diphosphate => Prephytoene diphosphate. 2 Geranylgeranyl diphosphate <=> Diphosphate + Prephytoene diphosphate (R02065, EC 2.5.1.32). Catalysed by 15-cis-phytoene synthase: A6B35_21115.
Prephytoene diphosphate => 15-cis-Phytoene. Prephytoene diphosphate <=> Diphosphate + 15-cis-Phytoene (R04218, EC 2.5.1.32). Catalysed by 15-cis-phytoene synthase: A6B35_21115.
Prephytoene diphosphate => 15-cis-Phytoene. Prephytoene diphosphate <=> all-trans-Phytoene + Diphosphate (R07270, EC 2.5.1.32). Catalysed by 15-cis-phytoene synthase: A6B35_21115.
